Organism: Malus domestica
Source: MapMan bin assignment (PLAZA 5.0)

Genes assigned to this bin (2):
- MD09G1012000
- MD17G1012600

MapMan bin: Protein biosynthesis > organelle machinery > plastidial ribosome > small ribosomal subunit proteome > component psRPS21 or mtRPS21
Identifier: 17.7.2.2.21
Parent bin: Protein biosynthesis > organelle machinery > plastidial ribosome > small ribosomal subunit proteome
